Cell cycle - Caulobacter - Agrobacterium rubi
KEGG pathway arui04112
Organism: Agrobacterium rubi (Prokaryotes > Bacteria > Alphaproteobacteria > Agrobacterium)
The steps and any description are KEGG's general ones. This genome's genes are matched to them by orthology.
Class: Cellular Processes > Cell growth and death

Cell cycle progression of Caulobacter crescentus is implemented by an elaborate transcriptional regulatory network. During the life cycle, Caulobacter divides asymmetrically producing two distinct cell types with specialized development programs. The sessile stalked cell immediately initiates a new round of division cycle, whereas the motile swarmer cell remains in the G1 phase for a defined interval before differentiating into the stalked cell and entering into the S phase. The division process is centered around three master regulator proteins, DnaA, GcrA, and CtrA. DnaA and GcrA together drive the synthesis of proteins needed to complete DNA replication. CtrA controls the transcription of a diverse group of genes, which are required for essential morphological, metabolic, and cell cycle events.

## Interactions and regulation (reference wiring, genes placed by orthology)
- G6M88_01560 [pleC]/G6M88_12155 [pleC] activates G6M88_13970 [pleD] by phosphorylation.
- G6M88_01560 [pleC]/G6M88_12155 [pleC] inhibits G6M88_13965 [divK] by dephosphorylation.
- G6M88_01560 [pleC]/G6M88_12155 [pleC] binds G6M88_11760 [divJ].
- G6M88_13965 [divK] inhibits G6M88_00180 [cckA].
- G6M88_00180 [cckA] activates G6M88_04600 [chpT] by phosphorylation.
- G6M88_04600 [chpT] activates G6M88_04585 [ctrA] by phosphorylation.
- G6M88_04600 [chpT] inhibits G6M88_05415 [cpdR] by phosphorylation.
- G6M88_04585 [ctrA] induces expression of G6M88_13965 [divK], G6M88_02995 [ftsQ], ftsZ, ftsA, ftsW, murG, G6M88_11125 [ccrM], G6M88_08820 [flp]/G6M88_16825 [flp] and G6M88_13970 [pleD].
- G6M88_11760 [divJ] activates G6M88_13965 [divK] and G6M88_13970 [pleD] by phosphorylation.
- dnaA induces expression of G6M88_12745 [dnaB].
- lon inhibits G6M88_11125 [ccrM].
- The complex of clpP/G6M88_03905 [clpP] + clpX inhibits G6M88_04585 [ctrA].
- The complex of clpP/G6M88_03905 [clpP] + clpX inhibits G6M88_05415 [cpdR].

## Genes
- lon (G6M88_13765): endopeptidase La [K01338; EC 3.4.21.53]
- G6M88_03905: ATP-dependent Clp protease proteolytic subunit [K01358; EC 3.4.21.92]
- clpP (G6M88_13755): ATP-dependent Clp endopeptidase proteolytic subunit ClpP [K01358; EC 3.4.21.92]
- dnaA (G6M88_08205): chromosomal replication initiator protein DnaA [K02313]
- G6M88_12745: replicative DNA helicase [K02314; EC 5.6.2.3]
- G6M88_13970: PleD family two-component system response regulator [K02488; EC 2.7.7.65]
- murG (G6M88_03020): undecaprenyldiphospho-muramoylpentapeptide beta-N-acetylglucosaminyltransferase [K02563; EC 2.4.1.227]
- G6M88_08820: Flp family type IVb pilin [K02651]
- G6M88_16825: Flp family type IVb pilin [K02651]
- ftsZ (G6M88_02985): cell division protein FtsZ [K03531]
- clpX (G6M88_13760): ATP-dependent Clp protease ATP-binding subunit ClpX [K03544]
- ftsW (G6M88_03025): putative lipid II flippase FtsW [K03588; EC 2.4.99.28]
- G6M88_02995: cell division protein FtsQ/DivIB [K03589]
- ftsA (G6M88_02990): cell division protein FtsA [K03590]
- G6M88_01560: HAMP domain-containing histidine kinase [K07716; EC 2.7.13.3]
- G6M88_12155: PAS domain-containing protein [K07716; EC 2.7.13.3]
- G6M88_11760: PAS domain-containing sensor histidine kinase [K11357; EC 2.7.13.3]
- G6M88_13965: response regulator [K11443]
- rseP (G6M88_00280): RIP metalloprotease RseP [K11749; EC 3.4.24.-]
- G6M88_11125: site-specific DNA-methyltransferase [K13581; EC 2.1.1.72]
- G6M88_04585: response regulator transcription factor [K13584]
- G6M88_00180: response regulator [K13587; EC 2.7.13.3]
- G6M88_04600: histidine phosphotransferase [K13588]
- G6M88_05415: response regulator [K13589]
